# O-Antigen nucleotide sugar biosynthesis - Gordonia bronchialis
KEGG pathway gbr00541
Organism: Gordonia bronchialis (Prokaryotes > Bacteria > Actinomycetota > Gordonia)
The steps and any description are KEGG's general ones. This genome's genes are matched to them by orthology.
Class: Metabolism > Glycan biosynthesis and metabolism

## dTDP-L-Rha biosynthesis, Glc-1P => dTDP-L-Rha (module M00793, complete in this genome)
(1) D-Glucose 1-phosphate => dTDP-glucose. dTTP + D-Glucose 1-phosphate <=> Diphosphate + dTDP-glucose (R02328, EC 2.7.7.24). Catalysed by glucose-1-phosphate thymidylyltransferase: Gbro_0596.
(2) dTDP-glucose => dTDP-4-oxo-6-deoxy-D-glucose. dTDP-glucose <=> dTDP-4-oxo-6-deoxy-D-glucose + H2O (R06513, EC 4.2.1.46). Catalysed by dTDP-glucose 4,6-dehydratase: Gbro_0595.
(3) dTDP-4-oxo-6-deoxy-D-glucose <=> dTDP-4-dehydro-beta-L-rhamnose (R06514, EC 5.1.3.13). Catalysed by dTDP-4-dehydrorhamnose 3,5-epimerase: Gbro_0597.
(4) dTDP-4-dehydro-beta-L-rhamnose => dTDP-L-rhamnose. dTDP-L-rhamnose + NADP+ <=> dTDP-4-dehydro-beta-L-rhamnose + NADPH + H+ (R02777, EC 1.1.1.133). Catalysed by dTDP-4-dehydrorhamnose reductase: Gbro_1853.

## Further reactions
- UDP-glucose => UDP-glucuronate. UDP-glucose + H2O + 2 NAD+ <=> UDP-glucuronate + 2 NADH + 2 H+ (R00286, EC 1.1.1.22). Catalysed by UDPglucose 6-dehydrogenase: Gbro_4346.
- D-Mannose 1-phosphate <=> GDP-mannose. GTP + D-Mannose 1-phosphate <=> Diphosphate + GDP-mannose (R00885, EC 2.7.7.13). Catalysed by mannose-1-phosphate guanylyltransferase: Gbro_1855.
- D-Glucose 1-phosphate <=> UDP-glucose. UTP + D-Glucose 1-phosphate <=> Diphosphate + UDP-glucose (R00289, EC 2.7.7.9). Catalysed by UTP--glucose-1-phosphate uridylyltransferase: Gbro_1413.
- N-Acetyl-alpha-D-glucosamine 1-phosphate => UDP-N-acetyl-alpha-D-glucosamine. UTP + N-Acetyl-alpha-D-glucosamine 1-phosphate <=> Diphosphate + UDP-N-acetyl-alpha-D-glucosamine (R00416, EC 2.7.7.23). Catalysed by bifunctional UDP-N-acetylglucosamine pyrophosphorylase / glucosamine-1-phosphate N-acetyltransferase: Gbro_1546.

## Modules complete in this genome
- dTDP-L-Rha biosynthesis, Glc-1P => dTDP-L-Rha (M00793)
